Threonine and Lysine Metabolism in Microbulbifer agarilyticus GP101
Subsystem of EMBL GEMs Microbulbifer agarilyticus GP101, a genome-scale metabolic model of Microbulbifer agarilyticus GP101. It holds 12 reactions and 18 genes.
The model file names no subsystems; reactions are grouped by the subsystem or pathway that their identifiers have in BiGG, VMH, KEGG or MetaCyc, so a group may be only a fragment of its pathway.

- L-Aspartate 4-semialdehyde + Nicotinamide adenine dinucleotide phosphate + Phosphate <=> 4-Phospho-L-aspartate + H+ + Nicotinamide adenine dinucleotide phosphate - reduced in the cytosol. Aspartate-semialdehyde dehydrogenase (EC 1.2.1.11), encoded by WP_077405064.1 or WP_077405068.1.
- L-Aspartate + ATP <=> 4-Phospho-L-aspartate + ADP in the cytosol. Aspartate kinase (EC 2.7.2.4), encoded by WP_077405312.1 or WP_077408017.1.
- L-Allo-threonine + Nicotinamide adenine dinucleotide phosphate <=> L-2-Amino-3-oxobutanoate + H+ + Nicotinamide adenine dinucleotide phosphate - reduced in the cytosol. L-allo-threonine dehydrogenase (EC 1.1.1.381), encoded by WP_077403914.1 or WP_077408211.1.
- L-Aspartate 4-semialdehyde + Pyruvate => 2,3-Dihydrodipicolinate + H+ + 2 H2O in the cytosol. Dihydrodipicolinate synthase, encoded by WP_077403274.1 or WP_077406098.1.
- 2,3-Dihydrodipicolinate + H+ + Nicotinamide adenine dinucleotide phosphate - reduced => Nicotinamide adenine dinucleotide phosphate + 2,3,4,5-Tetrahydrodipicolinate in the cytosol. Dihydrodipicolinate reductase (NADPH) (EC 1.3.1.26), encoded by WP_077400919.1.
- H2O + Succinyl-CoA + 2,3,4,5-Tetrahydrodipicolinate => Coenzyme A + N-Succinyl-2-L-amino-6-oxoheptanedioate in the cytosol. Tetrahydrodipicolinate succinylase (EC 2.3.1.117), encoded by WP_077404651.1.
- 2-Oxoglutarate + N-Succinyl-LL-2,6-diaminoheptanedioate <=> L-Glutamate + N-Succinyl-2-L-amino-6-oxoheptanedioate in the cytosol. Succinyldiaminopimelate transaminase (EC 2.6.1.17), encoded by WP_077399932.1 or WP_077404644.1.
- H2O + N-Succinyl-LL-2,6-diaminoheptanedioate => LL-2,6-Diaminoheptanedioate + Succinate in the cytosol. Succinyl-diaminopimelate desuccinylase (EC 3.5.1.18), encoded by WP_077404654.1.
- LL-2,6-Diaminoheptanedioate <=> Meso-2,6-Diaminoheptanedioate in the cytosol. Diaminopimelate epimerase (EC 5.1.1.7), encoded by WP_077399559.1.
- Meso-2,6-Diaminoheptanedioate + H+ => CO2 + L-Lysine in the cytosol. Diaminopimelate decarboxylase (EC 4.1.1.20), encoded by WP_077399562.1.
- H+ + L-Lysine => 1,5-Diaminopentane + CO2 in the cytosol. Lysine decarboxylase (EC 4.1.1.18), encoded by WP_077402245.1 or WP_077405724.1.
- H2O + O-Phospho-L-homoserine => Phosphate + L-Threonine in the cytosol. Threonine synthase (EC 4.2.3.1), encoded by WP_077404575.1.